Organism: Erythranthe guttata

Inferred computationally, by protein orthology, from the curated rice pathway; names of forms and residue numbers follow that pathway's proteins.

Steps in order:

Step 1: GDP-mannose 4,6-dehydratase
GDP-Man [cytosol] => H2O [cytosol] + GDP-4-dehydro-6-deoxy-D-mannose [cytoplasm]
Catalyst: GDP-mannose 4,6-dehydratase [Golgi membrane], GDP-mannose 4,6-dehydratase activity (EC 4.2.1.47)
Where:
  GDP-Man = GDP-alpha-D-mannose(2-)
  GDP-4-dehydro-6-deoxy-D-mannose = GDP-4-dehydro-6-deoxy-alpha-D-mannose
  GDP-mannose 4,6-dehydratase = any of Homologues of UDP-glucuronate 4-epimerase (LOC_OS09G32670.1), Migut.M01942.1, Migut.H01145.1, Homologues of NAD dependent epimerase/dehydratase family domain containing protein (LOC_OS03G16980.1), Migut.C00593.1
  Homologues of UDP-glucuronate 4-epimerase (LOC_OS09G32670.1) = any of Migut.N01624.1, Migut.A00830.1, Migut.F00444.1, Migut.J01406.1, Migut.K00286.1, Migut.G00759.1, Migut.B01622.1
  Homologues of NAD dependent epimerase/dehydratase family domain containing protein (LOC_OS03G16980.1) = any of Migut.J00940.1, Migut.J00943.1
Leads to: step 2

Step 2: GDP-L-fucose synthase
NADPH [cytosol] + GDP-4-dehydro-6-deoxy-D-mannose [cytoplasm] => NADP+ [cytosol] + GDP-Fuc [cytosol]
Catalyst: Migut.J01400.1 [cytosol], GDP-L-fucose synthase activity (EC 1.1.1.271)
Where:
  GDP-Fuc = GDP-L-fucose

Participating genes (13): Migut.A00830.1, Migut.B01622.1, Migut.C00593.1, Migut.F00444.1, Migut.G00759.1, Migut.H01145.1, Migut.J00940.1, Migut.J00943.1, Migut.J01400.1, Migut.J01406.1, Migut.K00286.1, Migut.M01942.1, Migut.N01624.1

These steps make up the pathway: GDP-L-fucose biosynthesis I (from GDP-D-mannose)
Plant Reactome R-MGU-1119620

Parent pathway: Carbohydrate metabolism